# Butanoate metabolism - Xylella taiwanensis
KEGG pathway xtw00650
Organism: Xylella taiwanensis (Prokaryotes > Bacteria > other Gammaproteobacteria > Xylella)
Genes are placed on KEGG's reference pathway by orthology. The organism may not use every step.
Class: Metabolism > Carbohydrate metabolism

[Reactions]
* Succinate <=> Fumarate. Quinone + Succinate <=> Hydroquinone + Fumarate (R02164, EC 1.3.5.1). Catalysed by succinate dehydrogenase flavoprotein subunit: AB672_02270; succinate dehydrogenase iron-sulfur subunit: AB672_02275; succinate dehydrogenase membrane anchor subunit: AB672_02265.
* Pyruvate => (S)-2-Acetolactate. (S)-2-Acetolactate + CO2 <=> 2 Pyruvate (R00226, EC 2.2.1.6). Catalysed by acetolactate synthase I/II/III large subunit: AB672_05965; acetolactate synthase II small subunit: AB672_05960.
* Crotonoyl-CoA => Butanoyl-CoA. Butanoyl-CoA + NAD+ <=> Crotonoyl-CoA + NADH + H+ (R01171, EC 1.3.1.44). Catalysed by enoyl-[acyl-carrier protein] reductase / trans-2-enoyl-CoA reductase (NAD+): AB672_06030.
* (R)-3-Hydroxybutanoyl-CoA <=> Acetoacetyl-CoA. (R)-3-Hydroxybutanoyl-CoA + NADP+ <=> Acetoacetyl-CoA + NADPH + H+ (R01977, EC 1.1.1.36). Catalysed by acetoacetyl-CoA reductase: AB672_01530.
